A KEGG organism pathway
Organism: Thunnus thynnus (Atlantic bluefin tuna) (Eukaryotes > Animals > Fishes > other Teleostei)
Projected from a reference pathway through KEGG orthologs, so not all of it need apply to this organism.

## Genes
* 137181571: AMP deaminase [K01490; EC 3.5.4.6]
* ampd3a (137182390): AMP deaminase [K01490; EC 3.5.4.6]
* ampd3b (137183469): AMP deaminase [K01490; EC 3.5.4.6]
* ampd1 (137184122): AMP deaminase [K01490; EC 3.5.4.6]
* ampd2b (137184391): AMP deaminase [K01490; EC 3.5.4.6]
* 137176912: sodium/potassium-transporting ATPase subunit alpha [K01539; EC 7.2.2.13]
* 137176913: sodium/potassium-transporting ATPase subunit alpha [K01539; EC 7.2.2.13]
* atp1a3b (137191189): sodium/potassium-transporting ATPase subunit alpha [K01539; EC 7.2.2.13]
* atp1a2a (137194564): sodium/potassium-transporting ATPase subunit alpha [K01539; EC 7.2.2.13]
* atp1a3a (137198381): sodium/potassium-transporting ATPase subunit alpha [K01539; EC 7.2.2.13]
* atp1b2a (137174729): sodium/potassium-transporting ATPase subunit beta [K01540]
* atp1b1b (137177041): sodium/potassium-transporting ATPase subunit beta [K01540]
* atp1b3b (137186651): sodium/potassium-transporting ATPase subunit beta [K01540]
* atp1b1a (137188235): sodium/potassium-transporting ATPase subunit beta [K01540]
* atp1b4 (137189679): sodium/potassium-transporting ATPase subunit beta [K01540]
* atp1b2b (137195452): sodium/potassium-transporting ATPase subunit beta [K01540]
* eno3 (137174081): enolase 1/2/3 [K01689; EC 4.2.1.11]
* eno1b (137181475): enolase 1/2/3 [K01689; EC 4.2.1.11]
* eno1a (137184374): enolase 1/2/3 [K01689; EC 4.2.1.11]
* 137191225: enolase 1/2/3 [K01689; EC 4.2.1.11]
* 137198317: enolase 1/2/3 [K01689; EC 4.2.1.11]
* fmn2b (137172633): formin 2 [K02184]
* fmn2a (137197197): formin 2 [K02184]
* 137169138: disheveled-associated activator of morphogenesis 1-like isoform X1 [K04512]
* thbs4b (137170804): (RefSeq) thrombospondin-4-B [K04659]
* 137171963: thrombospondin-2-like isoform X1 [K04659]
* comp (137187622): (RefSeq) cartilage oligomeric matrix protein [K04659]
* thbs3a (137190691): (RefSeq) thrombospondin-3a [K04659]
* thbs4a (137195946): (RefSeq) thrombospondin-4a [K04659]
* thbs2a (137196896): (RefSeq) thrombospondin-2 isoform X1 [K04659]
* dcn (137175569): decorin [K04660]
* lama2 (137169705): laminin, alpha 1/2 [K05637]
* lama1 (137173433): laminin, alpha 1/2 [K05637]
* actb2 (137168498): actin beta/gamma 1 [K05692]
* 137170091: actin beta/gamma 1 [K05692]
* actb1 (137180031): actin beta/gamma 1 [K05692]
* fn1b (137180393): (RefSeq) fibronectin 1b isoform X1 [K05717]
* fn1a (137192442): (RefSeq) fibronectin 1a [K05717]
* itgb1a (137172853): (RefSeq) integrin beta-1a isoform X1 [K05719]
* 137194596: integrin beta-1-like isoform X1 [K05719]
* myl1 (137192535): myosin light chain 1 [K05738]
* diaph2 (137189696): diaphanous 2 [K05741]
* 137180799: diaphanous 3 [K05745]
* sptan1 (137170327): spectrin alpha, non-erythrocytic (fodrin) [K06114]
* col1a1b (137171575): collagen type I alpha [K06236]
* col1a2 (137197797): collagen type I alpha [K06236]
* col1a1a (137201095): collagen type I alpha [K06236]
* col4a5 (137174077): collagen type IV alpha [K06237]
* col4a6 (137175220): collagen type IV alpha [K06237]
* col4a2 (137192823): collagen type IV alpha [K06237]
* col4a1 (137192824): collagen type IV alpha [K06237]
* col6a2 (137193754): collagen type VI alpha [K06238]
* agrn (137184127): agrin [K06254]
* hspg2 (137184977): basement membrane-specific heparan sulfate proteoglycan core protein [K06255]
* dag1 (137180869): dystroglycan 1 [K06265]
* 137184651: dystroglycan 1 [K06265]
* tln1 (137170869): talin [K06271]
* tln2b (137183050): talin [K06271]
* tln2a (137185000): talin [K06271]
* zyx (137191256): zyxin [K06273]
* itga2b (137201451): integrin alpha 2B [K06476]
* itga1 (137170337): integrin alpha 1 [K06480]
* itga2.2 (137200197): integrin alpha 2 [K06481]
* 137167926: integrin alpha 3 [K06482]
* itga3b (137171638): integrin alpha 3 [K06482]
* itga4 (137193207): integrin alpha 4 [K06483]
* 137182073: integrin alpha 5 [K06484]
* itga5 (137184944): integrin alpha 5 [K06484]
* itga6a (137192684): integrin alpha 6 [K06485]
* itga6b (137194029): integrin alpha 6 [K06485]
* itgav (137193262): (RefSeq) integrin alpha-V [K06487]
* itgb3a (137168384): (RefSeq) integrin beta-3a [K06493]
* 137172014: integrin beta-3-like [K06493]
* itgb4 (137171649): integrin beta 4 [K06525]
* itga7 (137181302): integrin alpha 7 [K06583]
* itga8 (137191509): integrin alpha 8 [K06584]
* itga9 (137196878): integrin alpha 9 [K06585]
* itga10 (137191376): integrin alpha 10 [K06586]
* itga11a (137176853): integrin alpha 11 [K06587]
* itga11b (137183563): integrin alpha 11 [K06587]
* itgb5 (137193054): (RefSeq) integrin beta-5 [K06588]
* itgb6 (137180447): integrin beta 6 [K06589]
* itgb8 (137197769): integrin beta 8 [K06591]
* fbn1 (137179748): fibrillin 1 [K06825]
* nid2a (137177208): nidogen (entactin) [K06826]
* 137180369: nidogen (entactin) [K06826]
* nid1a (137196797): nidogen (entactin) [K06826]
* viml (137194376): vimentin [K07606]
* desmb (137176765): desmin [K07610]
* 137192553: desmin [K07610]
* lmnb1 (137170574): lamin B [K07611]
* lmnl3 (137188089): lamin B [K07611]
* lmnb2 (137188391): lamin B [K07611]
* bgnb (137184576): biglycan [K08118]
* col9a1a (137180206): collagen type IX alpha [K08131]
* col9a3 (137184756): collagen type IX alpha [K08131]
* 137196908: collagen type IX alpha [K08131]
* col9a2 (137197866): collagen type IX alpha [K08131]
* 137197976: collagen type IX alpha [K08131]
* capn3b (137169467): calpain-3 [K08573; EC 3.4.22.54]
* capn3a (137200043): calpain-3 [K08573; EC 3.4.22.54]
* ank2b (137174903): ankyrin-2 [K09255]
* 137172497: ankyrin-3 [K09259]
* csrp3 (137167932): cysteine and glycine-rich protein [K09377]
* csrp2 (137175601): cysteine and glycine-rich protein [K09377]
* csrp1b (137181174): cysteine and glycine-rich protein [K09377]
* csrp1a (137184549): cysteine and glycine-rich protein [K09377]
* jupa (137177821): junction plakoglobin [K10056]
* myl2a (137181861): myosin regulatory light chain 2 [K10351]
* myl2b (137191871): myosin regulatory light chain 2 [K10351]
* capza1a (137181204): (RefSeq) F-actin-capping protein subunit alpha-1a [K10364]
* 137183515: F-actin-capping protein subunit alpha-2 [K10364]
* capza1b (137184590): (RefSeq) F-actin-capping protein subunit alpha-1b [K10364]
* capzb (137181543): (RefSeq) F-actin-capping protein subunit beta isoform X1 [K10365]
* dmd (137177110): dystrophin [K10366]
* tmod1 (137176212): tropomodulin [K10370]
* tmod2 (137179898): tropomodulin [K10370]
* tmod4 (137190862): tropomodulin [K10370]
* 137175820: troponin I, slow skeletal muscle-like [K10371]
* 137183291: troponin I, slow skeletal muscle-like [K10371]
* 137183292: troponin I, slow skeletal muscle-like [K10371]
* 137183293: troponin I, slow skeletal muscle-like [K10371]
* tnni4b.2 (137183294): troponin I4b, tandem duplicate 2 [K10371]
* tnnt1 (137168177): troponin T, slow skeletal muscle [K10372]
* 137171797: troponin T, slow skeletal muscle [K10372]
* tpm4a (137187837): tropomyosin 4 [K10375]
* 137194446: tropomyosin 4 [K10375]
* dspa (137194250): desmoplakin [K10381]
* 137190678: plectin [K10388]
* pleca (137198444): plectin [K10388]
* trim55b (137173359): tripartite motif-containing protein 55 [K10654]
* trim101 (137185098): tripartite motif-containing protein 55 [K10654]
* trim55a (137194823): tripartite motif-containing protein 55 [K10654]
* trim63b (137192311): tripartite motif-containing protein 63 [K10655; EC 2.3.2.27]
* tnnc2.2 (137184024): troponin C, skeletal muscle [K12042]
* 137183631: troponin I, fast skeletal muscle-like [K12043]
* 137183635: troponin I, fast skeletal muscle-like [K12043]
* tnnt2c (137176087): troponin T, cardiac muscle [K12045]
* tnnt2e (137176252): troponin T, cardiac muscle [K12045]
* tnnt2b (137181175): troponin T, cardiac muscle [K12045]
* tnnt2d (137183298): troponin T, cardiac muscle [K12045]
* tnnt2a (137185264): troponin T, cardiac muscle [K12045]
* tnnt3a (137183630): troponin T, fast skeletal muscle [K12046]
* 137199275: troponin T, fast skeletal muscle [K12046]
* actc1a (137168956): actin, alpha cardiac muscle [K12314]
* acta1a (137180245): actin, alpha cardiac muscle [K12314]
* acta1b (137184441): actin, alpha cardiac muscle [K12314]
* 137199473: actin, alpha cardiac muscle [K12314]
* 137200307: actin, alpha cardiac muscle [K12314]
* mybpc1 (137175775): myosin-binding protein C, slow-type [K12557]
* mybpc2b (137172553): myosin-binding protein C, fast-type [K12558]
* mybpc2a (137201334): myosin-binding protein C, fast-type [K12558]
* sgcd (137196085): delta-sarcoglycan [K12563]
* sgcg (137185865): gamma-sarcoglycan [K12564]
* sgca (137171579): alpha-sarcoglycan [K12565]
* sgcb (137188149): beta-sarcoglycan [K12566]
* 137192195: titin-like [K12567; EC 2.7.11.1]
* ttn.2 (137192239): (RefSeq) titin [K12567; EC 2.7.11.1]
* 137192242: titin-like [K12567; EC 2.7.11.1]
* mybpc3 (137181580): myosin-binding protein C, cardiac-type [K12568]
* 137190977: lamin-A-like [K12641]
* myl13 (137194332): myosin light chain 3 [K12749]
* cmlc1 (137171106): myosin light chain 4 [K12750]
* 137170914: myosin regulatory light chain 5 [K12753]
* 137200145: myosin regulatory light chain 7 [K12754]
* myl9b (137181831): myosin regulatory light chain 9 [K12755]
* mylpfa (137168586): fast skeletal myosin light chain 2 [K12758]
* 137171938: fast skeletal myosin light chain 2 [K12758]
* fhl2a (137192875): four and a half LIM domains protein 2 [K14380]
* sdc3 (137199065): syndecan 3 [K16337]
* sdc4 (137180887): syndecan 4 [K16338]
* thbs1b (137168981): (RefSeq) thrombospondin-1 [K16857]
* 137199176: thrombospondin-1-like [K16857]
* 137176056: fibulin-1-like [K17307]
* fbln2 (137182116): fibulin-2 isoform X1 [K17307]
* obscna (137188521): (RefSeq) obscurin [K17531; EC 2.7.11.1]
* obscnb (137194314): (RefSeq) obscurin isoform X1 [K17531; EC 2.7.11.1]
* 137173688: myosin-6-like [K17751]
* 137193648: myosin-7-like isoform X1 [K17751]
* neb (137193158): nebulin [K18267]
* syne1a (137169277): nesprin-1 [K19326]
* syne1b (137199686): nesprin-1 [K19326]
* sun1b (137201078): SUN domain-containing protein 1/2 [K19347]
* lbr (137169037): Delta14-sterol reductase (lamin-B receptor) [K19532; EC 1.3.1.70]
* pdlim5b (137170436): PDZ and LIM domain protein 5/6/7 [K19867]
* pdlim7 (137189175): PDZ and LIM domain protein 5/6/7 [K19867]
* myot (137188993): (RefSeq) palladin [K19875]
* tcap (137201326): (RefSeq) telethonin [K19879]
* actn3b (137174352): (RefSeq) alpha-actinin-3b [K21073]
* actn2b (137197202): (RefSeq) alpha-actinin-2b [K21073]
* 137172734: ankyrin repeat domain-containing protein 1-like [K21433]
* 137197433: ankyrin repeat domain-containing protein 1-like [K21433]
* 137197434: ankyrin repeat domain-containing protein 1-like [K21433]
* 137197437: ankyrin repeat domain-containing protein 1-like [K21433]
* 137197438: ankyrin repeat domain-containing protein 1-like [K21433]
* ankrd2 (137197018): (RefSeq) ankyrin repeat domain-containing protein 2 [K21434]
* syne3 (137199456): nesprin-3 [K21761]
* mypn (137196743): myopalladin [K22028]
* lmod2b (137176149): leiomodin [K22030]
* lmod1b (137181253): leiomodin [K22030]
* lmod2a (137183680): leiomodin [K22030]
* lmod3 (137184819): leiomodin [K22030]
* sspn (137182854): sarcospan [K22194]
* fbn3 (137187764): fibrillin 2/3 [K23342]
* pdlim3b (137179965): PDZ and LIM domain protein 1/2/3/4 [K23353]
* pdlim2 (137194495): PDZ and LIM domain protein 1/2/3/4 [K23353]
* pdlim4 (137195866): PDZ and LIM domain protein 1/2/3/4 [K23353]
* pdlim1 (137196730): PDZ and LIM domain protein 1/2/3/4 [K23353]
* sptbn2 (137195499): spectrin beta, non-erythrocytic 2 [K23932]
* 137172101: formic-like protein [K23957]
* fmnl2b (137177189): formic-like protein [K23957]
* fmnl3 (137184495): formic-like protein [K23957]
* fmnl2a (137192602): formic-like protein [K23957]
* fmnl1a (137201459): formic-like protein [K23957]
* inf2 (137200359): inverted formin-2 [K23958]
* snta1 (137181241): alpha-syntrophin [K24063]
* sntb2 (137182639): beta-syntrophin [K24064]
* sntb1 (137191725): beta-syntrophin [K24064]
* 137174452: synaptopodin-2 [K24066]
* 137168517: myosin heavy chain, fast skeletal muscle-like isoform X1 [K24220]
* 137168604: myosin heavy chain, fast skeletal muscle-like [K24220]
* 137168607: myosin heavy chain, fast skeletal muscle-like [K24220]
* 137168608: myosin heavy chain, fast skeletal muscle-like isoform X1 [K24220]
* 137168611: myosin heavy chain, fast skeletal muscle isoform X1 [K24220]
* 137168613: myosin heavy chain, fast skeletal muscle-like [K24220]
* 137168615: myosin heavy chain, fast skeletal muscle-like isoform X1 [K24220]
* 137168623: myosin heavy chain, fast skeletal muscle-like [K24220]
* 137181482: myosin heavy chain, fast skeletal muscle-like [K24220]
* myh7ba (137181988): myosin, heavy chain 7B, cardiac muscle, beta a isoform X1 [K24220]
* 137182531: myosin heavy chain, fast skeletal muscle-like [K24220]
* 137201015: myosin heavy chain, fast skeletal muscle-like [K24220]
* fhl3a (137191088): four and a half LIM domains protein 3 [K24414]
* fhl3b (137198629): four and a half LIM domains protein 3 [K24414]
* nrap (137171644): nebulin-related-anchoring protein [K24421]
* mybphb (137181171): myosin-binding protein H [K24494]
* mybpha (137184545): myosin-binding protein H [K24494]
* myom1b (137173117): myomesin [K24495]
* myom2a (137180200): myomesin [K24495]
* myom2b (137184099): myomesin [K24495]
* myom3 (137191069): myomesin [K24495]
* myom1a (137194392): myomesin [K24495]
* 137172964: nebulette [K25865]
* dtna (137194292): dystrobrevin alpha [K26998]
* sgce (137197802): epsilon-sarcoglycan [K27061]
* 137176234: zeta-sarcoglycan isoform X1 [K27062]
* xirp2a (137176979): xin actin-binding repeat-containing protein [K27381]
* xirp2b (137192640): xin actin-binding repeat-containing protein [K27381]
* xirp1 (137193741): xin actin-binding repeat-containing protein [K27381]
* flncb (137175989): filamin-C [K27393]
* 137183255: filamin-C [K27393]
* 137181516: transmembrane protein 43 [K27488]

The pathway described above: Cytoskeleton in muscle cells - Thunnus thynnus (Atlantic bluefin tuna)
KEGG pathway tty04820
Class: Cellular Processes > Cell motility
